Phospholipid metabolism in Clostridium chromiireducens

Class: Lipid metabolism. Proteins placed by automatic annotation (unreviewed entries).

Member: acyl phosphate:glycerol-3-phosphate acyltransferase (EC 2.3.1.275). Genes: plsY (CLCHR_40170, A0A1V4IE96)
  an acyl phosphate + sn-glycerol 3-phosphate = a 1-acyl-sn-glycero-3-phosphate + phosphate [RHEA:34075]
Member: phosphate acyltransferase (EC 2.3.1.274). Genes: plsX (CLCHR_07220, A0A1V4J0A9)
  a fatty acyl-[ACP] + phosphate = an acyl phosphate + holo-[ACP] [RHEA:42292]
